Adenosylcobalamin biosynthesis in Bradyrhizobium pachyrhizi

Class: Cofactor biosynthesis. Proteins placed by automatic annotation (unreviewed entries).

Sub-pathway: cob(II)yrinate a,c-diamide from precorrin-2 (aerobic route)
Step 9 of 10: hydrogenobyrinic acid a,c-diamide synthase (glutamine-hydrolyzing) (EC 6.3.5.9). Genes: cobB (GPL21_22505, A0A844SL38)
  hydrogenobyrinate + 2 L-glutamine + 2 ATP + 2 H2O = hydrogenobyrinate a,c-diamide + 2 L-glutamate + 2 ADP + 2 phosphate + 2 H(+) [RHEA:12544]

Sub-pathway: adenosylcobalamin from cob(II)yrinate a,c-diamide
Step 2 of 7: corrinoid adenosyltransferase (EC 2.5.1.17). Genes: GPL21_14570 (A0A844STY2), cobO (GPL21_22445, A0A844SYC4)
  2 cob(II)alamin + reduced [electron-transfer flavoprotein] + 2 ATP = 2 adenosylcob(III)alamin + 2 triphosphate + oxidized [electron-transfer flavoprotein] + 3 H(+) [RHEA:28671]
  2 cob(II)yrinate a,c diamide + reduced [electron-transfer flavoprotein] + 2 ATP = 2 adenosylcob(III)yrinate a,c-diamide + 2 triphosphate + oxidized [electron-transfer flavoprotein] + 3 H(+) [RHEA:11528]
Step 5 of 7: adenosylcobinamide-phosphate guanylyltransferase (EC 2.7.7.62); adenosylcobinamide kinase (EC 2.7.1.156). Genes: cobU (GPL21_22425, A0A844SP93)
  adenosylcob(III)inamide phosphate + GTP + H(+) = adenosylcob(III)inamide-GDP + diphosphate [RHEA:22712]
  adenosylcob(III)inamide + ATP = adenosylcob(III)inamide phosphate + ADP + H(+) [RHEA:15769]
  adenosylcob(III)inamide + GTP = adenosylcob(III)inamide phosphate + GDP + H(+) [RHEA:15765]
Step 7 of 7: adenosylcobinamide-GDP ribazoletransferase (EC 2.7.8.26). Genes: cobS (GPL21_31335, A0A844T4J3)
  alpha-ribazole 5'-phosphate + adenosylcob(III)inamide-GDP = adenosylcob(III)alamin 5'-phosphate + GMP + H(+) [RHEA:23560]
  alpha-ribazole + adenosylcob(III)inamide-GDP = adenosylcob(III)alamin + GMP + H(+) [RHEA:16049]

Not placed at a step:
Member: threonine-phosphate decarboxylase (EC 4.1.1.81). Genes: GPL21_22435 (A0A844SV30)
  O-phospho-L-threonine + H(+) = (R)-1-aminopropan-2-yl phosphate + CO2 [RHEA:11492]
Other members. Genes: cobD (GPL21_22430, A0A844SLJ1), cobJ (GPL21_22480, A0A844SLK1), GPL21_22475 (A0A844SPA1), GPL21_22470 (A0A844SPW6), GPL21_22485 (A0A844SV42), cobM (GPL21_22500, A0A844SX22), cobQ (GPL21_22440, A0A844SZM9), cbiE (GPL21_22490, A0A844SZP0)
